Organism: Acetoanaerobium noterae. Proteins placed by automatic annotation (unreviewed entries).

Member: UDP-glucose 4-epimerase (EC 5.1.3.2). Genes: SAMN02745120_1334 (A0A1T5B0Z4)
  UDP-alpha-D-glucose = UDP-alpha-D-galactose [RHEA:22168]

Pathway: galactose metabolism (carbohydrate metabolism) in Acetoanaerobium noterae.
